Pathway: One carbon pool by folate - Planococcus shenhongbingii
KEGG pathway pshe00670
Organism: Planococcus shenhongbingii (Prokaryotes > Bacteria > Bacilli > Planococcus)
Derived from the reference map by orthology, which does not show that the pathway is active here.
Only part of this genome's gene assignments is listed here.
Class: Metabolism > Metabolism of cofactors and vitamins

C1-unit interconversion, prokaryotes (module M00140, complete in this genome)
1) Tetrahydrofolate <=> 5,10-Methylenetetrahydrofolate. 5,10-Methylenetetrahydrofolate + Glycine + H2O <=> Tetrahydrofolate + L-Serine (R00945, EC 2.1.2.1). Catalysed by glycine hydroxymethyltransferase: glyA (QWY16_15460).
2) 5,10-Methylenetetrahydrofolate <=> 5,10-Methenyltetrahydrofolate. 5,10-Methylenetetrahydrofolate + NADP+ <=> 5,10-Methenyltetrahydrofolate + NADPH (R01220, EC 1.5.1.5). Catalysed by methylenetetrahydrofolate dehydrogenase (NADP+) / methenyltetrahydrofolate cyclohydrolase: folD (QWY16_08590).
3) 5,10-Methenyltetrahydrofolate <=> 10-Formyltetrahydrofolate. 5,10-Methenyltetrahydrofolate + H2O <=> 10-Formyltetrahydrofolate + H+ (R01655, EC 3.5.4.9). Catalysed by methylenetetrahydrofolate dehydrogenase (NADP+) / methenyltetrahydrofolate cyclohydrolase: folD.
4) 10-Formyltetrahydrofolate <=> Tetrahydrofolate. Tetrahydrofolate + Formate + ATP <=> ADP + Orthophosphate + 10-Formyltetrahydrofolate (R00943, EC 6.3.4.3). Catalysed by formate--tetrahydrofolate ligase: QWY16_01475.

Further reactions
  L-Cystathionine => L-Cysteine. L-Cystathionine + H2O <=> L-Cysteine + Ammonia + 2-Oxobutanoate (R01001, EC 4.4.1.1). Catalysed by cystathionine gamma-lyase / homocysteine desulfhydrase: QWY16_15790.
  Betaine aldehyde => Betaine. Betaine aldehyde + NAD+ + H2O <=> Betaine + NADH + 2 H+ (R02565, EC 1.2.1.8). Catalysed by betaine-aldehyde dehydrogenase: QWY16_04195.
  Betaine aldehyde => Betaine. Betaine aldehyde + NADP+ + H2O <=> Betaine + NADPH + 2 H+ (R02566, EC 1.2.1.8). Catalysed by betaine-aldehyde dehydrogenase: QWY16_04195.
  L-Methionine => S-Adenosyl-L-methionine. Orthophosphate + Diphosphate + S-Adenosyl-L-methionine <=> ATP + L-Methionine + H2O (R00177, EC 2.5.1.6). Catalysed by S-adenosylmethionine synthetase: metK (QWY16_06740).
  5-Methyltetrahydrofolate <=> Tetrahydrofolate. 5-Methyltetrahydrofolate + L-Homocysteine <=> Tetrahydrofolate + L-Methionine (R00946, EC 2.1.1.13). Catalysed by 5-methyltetrahydrofolate--homocysteine methyltransferase: metH (QWY16_03060); methionine synthase / methylenetetrahydrofolate reductase (NADH): QWY16_03055.
  Tetrahydrofolate <=> 5,10-Methylenetetrahydrofolate. [Protein]-S8-aminomethyldihydrolipoyllysine + Tetrahydrofolate <=> Dihydrolipoylprotein + 5,10-Methylenetetrahydrofolate + Ammonia (R04125, EC 2.1.2.10). Catalysed by glycine cleavage system T protein (aminomethyltransferase): gcvT (QWY16_08520).
  5,10-Methylenetetrahydrofolate <=> Dihydrofolate. dUMP + 5,10-Methylenetetrahydrofolate <=> Dihydrofolate + dTMP (R02101, EC 2.1.1.45). Catalysed by thymidylate synthase: QWY16_11570.
  Dihydrofolate <=> Tetrahydrofolate. Tetrahydrofolate + NAD+ <=> Dihydrofolate + NADH + H+ (R00936, EC 1.5.1.3). Catalysed by dihydrofolate reductase: QWY16_11565.
  Dihydrofolate <=> Tetrahydrofolate. Tetrahydrofolate + NADP+ <=> Dihydrofolate + NADPH + H+ (R00939, EC 1.5.1.3). Catalysed by dihydrofolate reductase: QWY16_11565.
  5,10-Methylenetetrahydrofolate => 5-Methyltetrahydrofolate. 5-Methyltetrahydrofolate + NAD+ <=> 5,10-Methylenetetrahydrofolate + NADH + H+ (R07168, EC 1.5.1.54). Catalysed by methionine synthase / methylenetetrahydrofolate reductase (NADH): QWY16_03055.
  5,10-Methenyltetrahydrofolate => Folinic acid. Folinic acid <=> 5,10-Methenyltetrahydrofolate + H2O (R02300, EC 2.1.2.10). Catalysed by glycine cleavage system T protein (aminomethyltransferase): gcvT.
  Folinic acid => 5,10-Methenyltetrahydrofolate. ATP + Folinic acid + H+ <=> ADP + Orthophosphate + 5,10-Methenyltetrahydrofolate (R02301, EC 6.3.3.2). Catalysed by 5-formyltetrahydrofolate cyclo-ligase: QWY16_08455.
  5,10-Methenyltetrahydrofolate => Tetrahydrofolate. 5'-Phosphoribosylglycinamide + 5,10-Methenyltetrahydrofolate + H2O <=> 5'-Phosphoribosyl-N-formylglycinamide + Tetrahydrofolate (R04326, EC 2.1.2.2). Catalysed by phosphoribosylglycinamide formyltransferase 1: purN (QWY16_05080).
  10-Formyltetrahydrofolate <=> Tetrahydrofolate. 10-Formyltetrahydrofolate + 5'-Phosphoribosylglycinamide <=> Tetrahydrofolate + 5'-Phosphoribosyl-N-formylglycinamide (R04325, EC 2.1.2.2). Catalysed by phosphoribosylglycinamide formyltransferase 1: purN.
  10-Formyltetrahydrofolate <=> Tetrahydrofolate. 10-Formyltetrahydrofolate + 1-(5'-Phosphoribosyl)-5-amino-4-imidazolecarboxamide <=> Tetrahydrofolate + 1-(5'-Phosphoribosyl)-5-formamido-4-imidazolecarboxamide (R04560, EC 2.1.2.3). Catalysed by phosphoribosylaminoimidazolecarboxamide formyltransferase / IMP cyclohydrolase: purH (QWY16_05085).
  L-Homocysteine => L-Methionine. S-Methyl-L-methionine + L-Homocysteine <=> 2 L-Methionine (R11063, EC 2.1.1.10). Catalysed by homocysteine S-methyltransferase: mmuM (QWY16_19105).
  Folate => Tetrahydrofolate. Tetrahydrofolate + 2 NAD+ <=> Folate + 2 NADH + 2 H+ (R00937, EC 1.5.1.3). Catalysed by dihydrofolate reductase: QWY16_11565.
  Folate => Tetrahydrofolate. Tetrahydrofolate + 2 NADP+ <=> Folate + 2 NADPH + 2 H+ (R00940, EC 1.5.1.3). Catalysed by dihydrofolate reductase: QWY16_11565.
  Folate <=> Dihydrofolate. Dihydrofolate + NAD+ <=> Folate + NADH + H+ (R02235, EC 1.5.1.3). Catalysed by dihydrofolate reductase: QWY16_11565.
  Folate <=> Dihydrofolate. Dihydrofolate + NADP+ <=> Folate + NADPH + H+ (R02236, EC 1.5.1.3). Catalysed by dihydrofolate reductase: QWY16_11565.

Other genes on the map
  gcvPA (QWY16_08525): aminomethyl-transferring glycine dehydrogenase subunit GcvPA [K00282; EC 1.4.4.2]
  gcvPB (QWY16_08530): aminomethyl-transferring glycine dehydrogenase subunit GcvPB [K00283; EC 1.4.4.2]
  lpdA (QWY16_08670): dihydrolipoyl dehydrogenase [K00382; EC 1.8.1.4]
  lpdA (QWY16_12305): dihydrolipoyl dehydrogenase [K00382; EC 1.8.1.4]
  lpdA (QWY16_13395): dihydrolipoyl dehydrogenase [K00382; EC 1.8.1.4]
  gcvH (QWY16_06250): glycine cleavage system protein GcvH [K02437]

Modules complete in this genome
  Tetrahydrofolate biosynthesis, GTP => THF (M00126)
  C1-unit interconversion, prokaryotes (M00140)
  Glycine cleavage system (M00621)
